EMBL GEMs Deinococcus peraridilitoris DSM 19664: Pentose phosphate pathway
Organism: Deinococcus peraridilitoris DSM 19664
13 reactions and 13 genes.
The model file names no subsystems; reactions are grouped by the subsystem or pathway that their identifiers have in BiGG, VMH, KEGG or MetaCyc, so a group may be only a fragment of its pathway.

reaction | equation | compartment | EC | gene rule | PMID
G6PBDH: Beta-D-Glucose-6-phosphate NADP+ 1-oxoreductase | NADP+ + Beta D glucose 6 phosphate → 6-phospho-D-glucono-1,5-lactone + H+ + NADPH | cytosol | 1.1.1.49 | WP_015234186.1 | -
G6PDH2r: Glucose 6-phosphate dehydrogenase | D-Glucose 6-phosphate + NADP+ ⇌ 6-phospho-D-glucono-1,5-lactone + H+ + NADPH | cytosol | 1.1.1.49 | WP_015234186.1 | -
PGL: 6-phosphogluconolactonase | 6-phospho-D-glucono-1,5-lactone + H2O → 6-Phospho-D-gluconate + H+ | cytosol | 3.1.1.31 | WP_015234188.1 or WP_015236505.1 | -
EDD: 6-phosphogluconate dehydratase | 6-Phospho-D-gluconate → 2-Dehydro-3-deoxy-D-gluconate 6-phosphate + H2O | cytosol | 4.2.1.12 | - | -
EDA: 2-dehydro-3-deoxy-phosphogluconate aldolase | 2-Dehydro-3-deoxy-D-gluconate 6-phosphate → Glyceraldehyde 3-phosphate + Pyruvate | cytosol | 4.1.2.55 | WP_015231373.1 or WP_015231374.1 | -
TALA: Transaldolase | Glyceraldehyde 3-phosphate + Sedoheptulose 7-phosphate ⇌ D-Erythrose 4-phosphate + D-Fructose 6-phosphate | cytosol | 2.2.1.2 | WP_015234491.1 | -
FBA3: Sedoheptulose 1,7-bisphosphate D-glyceraldehyde-3-phosphate-lyase | Sedoheptulose 1,7-bisphosphate ⇌ Dihydroxyacetone phosphate + D-Erythrose 4-phosphate | cytosol | 4.1.2.13 | WP_015235686.1 | -
TKT2: Transketolase | D-Erythrose 4-phosphate + D-Xylulose 5-phosphate ⇌ D-Fructose 6-phosphate + Glyceraldehyde 3-phosphate | cytosol | 2.2.1.1 | WP_015235806.1 or WP_041231146.1 | -
TKT1: Transketolase | Alpha-D-Ribose 5-phosphate + D-Xylulose 5-phosphate ⇌ Glyceraldehyde 3-phosphate + Sedoheptulose 7-phosphate | cytosol | 2.2.1.1 | WP_015235806.1 or WP_041231146.1 | -
PFK_3: Phosphofructokinase (s7p) | ATP + Sedoheptulose 7-phosphate → ADP + H+ + Sedoheptulose 1,7-bisphosphate | cytosol | 2.7.1.11 | WP_015235697.1 | -
SBP: Sedoheptulose-bisphosphatase | H2O + Sedoheptulose 1,7-bisphosphate → Phosphate + Sedoheptulose 7-phosphate | cytosol | 3.1.3.37 | WP_015236847.1 | -
GND: Phosphogluconate dehydrogenase | 6-Phospho-D-gluconate + NADP+ → CO2 + NADPH + D-Ribulose 5-phosphate | cytosol | 1.1.1.44 | WP_015234185.1 | -
RPE: Ribulose 5-phosphate 3-epimerase | D-Ribulose 5-phosphate ⇌ D-Xylulose 5-phosphate | cytosol | 5.1.3.1 | WP_015234169.1 | -

Genes: WP_015231373.1, WP_015231374.1, WP_015235686.1, WP_015234186.1, WP_015234185.1, WP_015235697.1, WP_015234188.1, WP_015236505.1, WP_015234169.1, WP_015236847.1, WP_015234491.1, WP_015235806.1, WP_041231146.1